AMP biosynthesis via de novo pathway in Cinclus mexicanus

Class: Purine metabolism. Proteins placed by automatic annotation (unreviewed entries).

Sub-pathway: AMP from IMP
Step 1 of 2: adenylosuccinate synthase (EC 6.3.4.4). Genes: Adssl1a (CINMEX_R12235, A0A7L2JR61)
  IMP + L-aspartate + GTP = N(6)-(1,2-dicarboxyethyl)-AMP + GDP + phosphate + 2 H(+) [RHEA:15753]
Step 2 of 2: adenylosuccinate lyase (EC 4.3.2.2). Genes: Adsl (CINMEX_R12328, A0A7L2J7H5)
  (2S)-2-[5-amino-1-(5-phospho-beta-D-ribosyl)imidazole-4-carboxamido]succinate = 5-amino-1-(5-phospho-beta-D-ribosyl)imidazole-4-carboxamide + fumarate [RHEA:23920]
  N(6)-(1,2-dicarboxyethyl)-AMP = fumarate + AMP [RHEA:16853]
